One subsystem of Path2Models BMID000000141272, a genome-scale metabolic model of Nitrosopumilus maritimus (strain SCM1): 4 reactions and 5 genes.
The model assigns no subsystems; reactions are grouped by the KEGG pathway of their KEGG reaction, so a group may be only a fragment of its pathway. Arrows are two-way because the pipeline did not curate directions.

- 3 H(+) + NADH(2-) + anthranilate + dioxygen ⇌ CO(2) + NH4(+) + catechol + NAD(+) in the intracellular. Anthranilate,NADH:oxygen oxidoreductase (1,2-hydroxylating, deaminating, decarboxylating) (EC 1.14.12.1), encoded by NMAR_RS01640 or NMAR_RS05170. KEGG R00823.
- 3 H(+) + anthranilate + dioxygen + NADPH ⇌ CO(2) + NH4(+) + catechol + NADP(+) in the intracellular. Anthranilate,NADPH:oxygen oxidoreductase (1,2-hydroxylating, deaminating, decarboxylating) (EC 1.14.12.1), encoded by NMAR_RS01640 or NMAR_RS05170. KEGG R00825.
- H2O + Benzoyl phosphate ⇌ 2 H(+) + benzoate + phosphate in the intracellular. Benzoyl phosphate phosphohydrolase (EC 3.6.1.7), encoded by NMAR_RS00540. KEGG R01421.
- H2O + crotonoyl-CoA(4-) ⇌ (S)-3-hydroxybutanoyl-CoA(4-) in the intracellular. (S)-3-Hydroxybutanoyl-CoA hydro-lyase (EC 4.2.1.-, 4.2.1.116, 4.2.1.17, 4.2.1.55), encoded by NMAR_RS07000 or MetaCyc_GI3J_1341_MONOMER. KEGG R03026.

Genes: NMAR_RS01640, NMAR_RS05170, NMAR_RS00540, NMAR_RS07000, MetaCyc_GI3J_1341_MONOMER

Subsystem: Aminobenzoate degradation